Lysine biosynthesis in Pseudogulbenkiania sp. (strain NH8B)
Subsystem of Path2Models BMID000000141975, a genome-scale metabolic model of Pseudogulbenkiania sp. (strain NH8B). It holds 15 reactions and 20 genes.
The model assigns no subsystems; reactions are grouped by the KEGG pathway of their KEGG reaction, so a group may be only a fragment of its pathway. Arrows are two-way because the pipeline did not curate directions.

reaction | equation | compartment | EC | gene rule | PMID
ATP:L-aspartate 4-phosphotransferase | ATP + L-aspartate(1-) <=> 4-phosphonato-L-aspartic acid(2-) + ADP | intracellular | 2.7.2.4 | NH8B_3369 | -
L-Aspartate-4-semialdehyde:NADP+ oxidoreductase (phosphorylating) | H(+) + 4-phosphonato-L-aspartic acid(2-) + NADPH <=> L-aspartate 4-semialdehyde + NADP(+) + phosphate | intracellular | 1.2.1.11 | NH8B_1494 or NH8B_1495 | -
L-Homoserine:NAD+ oxidoreductase | H(+) + NADH(2-) + L-aspartate 4-semialdehyde <=> L-homoserine zwitterion + NAD(+) | intracellular | 1.1.1.3 | NH8B_3379 or NH8B_3755 | -
L-homoserine:NADP+ oxidoreductase | H(+) + L-aspartate 4-semialdehyde + NADPH <=> L-homoserine zwitterion + NADP(+) | intracellular | 1.1.1.3 | NH8B_3379 or NH8B_3755 | -
2,3,4,5-Tetrahydrodipicolinate:NADP+ oxidoreductase | H(+) + NADPH + (S)-2,3-dihydrodipicolinate <=> (S)-2,3,4,5-tetrahydrodipicolinate(2-) + NADP(+) | intracellular | 1.3.1.26 | NH8B_2928 | -
2,3,4,5-Tetrahydrodipicolinate:NAD+ oxidoreductase | H(+) + NADH(2-) + (S)-2,3-dihydrodipicolinate <=> (S)-2,3,4,5-tetrahydrodipicolinate(2-) + NAD(+) | intracellular | 1.3.1.26 | NH8B_2928 | -
Succinyl-CoA:2,3,4,5-tetrahydropyridine-2,6-dicarboxylate N-succinyltransferase | H2O + (S)-2,3,4,5-tetrahydrodipicolinate(2-) + succinyl-CoA(5-) <=> CoA + L-2-succinylamino-6-oxoheptanedioate(3-) | intracellular | 2.3.1.117 | NH8B_3946 | -
N-Succinyl-L-2,6-diaminoheptanedioate:2-oxoglutarate amino-transferase | L-2-succinylamino-6-oxoheptanedioate(3-) + L-glutamate <=> N-(3-carboxylatopropionyl)-LL-2,6-diaminopimelate(2-) + 2-oxoglutarate | intracellular | 2.6.1.17 | NH8B_2142 or NH8B_2843 or NH8B_3945 | -
N-Succinyl-LL-2,6-diaminoheptanedioate amidohydrolase | succinate(2-) + (2S,6S)-2,6-diaminopimelic acid dizwitterion <=> N-(3-carboxylatopropionyl)-LL-2,6-diaminopimelate(2-) + H2O | intracellular | 3.5.1.18 | NH8B_2858 | -
L-aspartate-4-semialdehyde hydro-lyase [adding pyruvate and cyclizing; (2S,4S)-4-hydroxy-2,3,4,5-tetrahydrodipicolinate-forming] | pyruvate + L-aspartate 4-semialdehyde <=> H(+) + H2O + (4S)-4-hydroxy-2,3,4,5-tetrahydro-(2S)-dipicolinate | intracellular | 4.3.3.-, 4.3.3.7 | NH8B_0812 or NH8B_1449 or NH8B_2474 | -
UDP-N-acetylmuramoyl-L-alanyl-D-glutamyl-meso-2,6-diaminoheptanedioate:D-alanyl-D-alanine ligase(ADP-forming) | H(+) + UDP-N-acetylmuramoyl-L-alanyl-D-glutamyl-6-carboxy-L-lysyl-D-alanyl-D-alanine + ADP + phosphate <=> UDP-N-acetylmuramoyl-L-alanyl-D-gamma-glutamyl-meso-2,6-diaminoheptanedioate(4-) + ATP + D-alanyl-D-alanine | intracellular | 6.3.2.10, 6.3.2.15 | NH8B_0168 | -
UDP-N-acetylmuramoyl-L-alanyl-D-glutamate:(L)-meso-2,6-diaminoheptanedioate gamma-ligase (ADP-forming) | H(+) + UDP-N-acetylmuramoyl-L-alanyl-D-gamma-glutamyl-meso-2,6-diaminoheptanedioate(4-) + ADP + phosphate <=> ATP + meso-2,6-diaminopimelic acid dizwitterion + UDP-N-acetylmuramoyl-L-alanyl-D-glutamate(4-) | intracellular | 6.3.2.13 | NH8B_0167 | -
LL-2,6-Diaminoheptanedioate 2-epimerase | (2S,6S)-2,6-diaminopimelic acid dizwitterion <=> meso-2,6-diaminopimelic acid dizwitterion | intracellular | 5.1.1.7 | NH8B_2241 | -
meso-2,6-diaminoheptanedioate carboxy-lyase (L-lysine-forming) | H(+) + meso-2,6-diaminopimelic acid dizwitterion <=> CO(2) + L-lysinium(1+) | intracellular | 4.1.1.20 | NH8B_0756 | -
2-Hydroxybutane-1,2,4-tricarboxylate hydro-lyase | H2O + but-1-ene-1,2,4-tricarboxylate <=> (2R)-homocitrate | intracellular | 4.2.1.114, 4.2.1.36, 4.2.1.79 | NH8B_1568 or NH8B_2432 | -